Phenylalanine, tyrosine and tryptophan biosynthesis - Leishmania mexicana
KEGG pathway lmi00400
Organism: Leishmania mexicana (Eukaryotes > Protists > Euglenozoa > Kinetoplasts)
Genes are placed on KEGG's reference pathway by orthology. The organism may not use every step.
Only part of this genome's gene assignments is listed here.
Class: Metabolism > Amino acid metabolism

Reactions:
Phenylpyruvate <=> L-Phenylalanine. L-Phenylalanine + 2-Oxoglutarate <=> Phenylpyruvate + L-Glutamate (R00694, EC 2.6.1.1, 2.6.1.5). Catalysed by tyrosine aminotransferase: LMXM_36_2360; aspartate aminotransferase, cytoplasmic: LMXM_34_0820; aspartate aminotransferase, mitochondrial: LMXM_24_0370.
3-(4-Hydroxyphenyl)pyruvate <=> L-Tyrosine. L-Tyrosine + 2-Oxoglutarate <=> 3-(4-Hydroxyphenyl)pyruvate + L-Glutamate (R00734, EC 2.6.1.1, 2.6.1.5). Catalysed by tyrosine aminotransferase: LMXM_36_2360; aspartate aminotransferase, cytoplasmic: LMXM_34_0820; aspartate aminotransferase, mitochondrial: LMXM_24_0370.
L-Phenylalanine => L-Tyrosine. Tetrahydrobiopterin + L-Phenylalanine + Oxygen <=> Dihydrobiopterin + L-Tyrosine + H2O (R01795, EC 1.14.16.1). Catalysed by phenylalanine-4-hydroxylase: LMXM_28_1280.
